Organism: Azohydromonas caseinilytica. Proteins placed by automatic annotation (unreviewed entries).

Member: cysteine desulfurase (EC 2.8.1.7). Genes: iscS (HHL10_06510, A0A848F650), iscS (HHL10_14075, A0A848FBJ3)
  (sulfur carrier)-H + L-cysteine = (sulfur carrier)-SH + L-alanine [RHEA:43892]

Pathway: iron-sulfur cluster biosynthesis (cofactor biosynthesis) in Azohydromonas caseinilytica.
